2508289.5 (emmamglass/ProbioticsAndWomensHealth): Biosynthesis of 12-, 14- and 16-membered macrolides
Organism: Pandoraea commovens
3 reactions and 1 gene.
The model file names no subsystems; reactions are grouped by the subsystem or pathway that their identifiers have in BiGG, VMH, KEGG or MetaCyc, so a group may be only a fragment of its pathway.

1. rxn04323, EC 1.14.13.185
   YC-17 + NADPH + O2 + H+ → Neomethymycin + H2O + NADP  (cytosol)
   Genes: ag:AAC68886

2. rxn04324
   NADPH + O2 + H+ + YC-17 → Methymycin + H2O + NADP  (cytosol)
   Genes: ag:AAC68886

3. rxn04325
   Narbomycin + NADPH + O2 + H+ → Pikromycin + H2O + NADP  (cytosol)
   Genes: ag:AAC68886